One subsystem of EMBL GEMs Serinicoccus marinus DSM 15273, a genome-scale metabolic model of Serinicoccus marinus DSM 15273: 6 reactions and 6 genes.
The model file names no subsystems; reactions are grouped by the subsystem or pathway that their identifiers have in BiGG, VMH, KEGG or MetaCyc, so a group may be only a fragment of its pathway.

1. Acetyl CoA C acyltransferase  decanoyl CoA, EC 2.3.1.16
   Acetyl-CoA + Decanoyl CoA <=> 3-Oxododecanoyl-CoA + Coenzyme A  (cytosol)
   Genes: WP_022924463.1

2. Acetyl CoA C acyltransferase  dodecanoyl CoA
   Acetyl-CoA + Dodecanoyl CoA n C120CoA <=> 3-Oxotetradecanoyl-CoA + Coenzyme A  (cytosol)
   Genes: WP_022924463.1

3. Acyl CoA dehydrogenase  2 methylbutnoyl CoA, EC 1.3.99.2
   O2 + 2 2-Methylbutanoyl-CoA => 2 H2O + 2 Trans-2-Methylbut-2-enoyl-CoA  (cytosol)
   Genes: WP_022924955.1

4. Acyl CoA dehydrogenase  decanoyl CoA, EC 1.1.1, 1.3.99.3
   Nicotinamide adenine dinucleotide + Decanoyl CoA <=> Trans-Dec-2-enoyl-CoA + H+ + Nicotinamide adenine dinucleotide - reduced  (cytosol)
   Genes: WP_022924195.1 or WP_022925141.1

5. Acyl CoA dehydrogenase  dodecanoyl CoA
   Nicotinamide adenine dinucleotide + Dodecanoyl CoA n C120CoA <=> H+ + Nicotinamide adenine dinucleotide - reduced + Trans Dodec 2 enoyl CoA  (cytosol)
   Genes: WP_022924195.1 or WP_022925141.1

6. B-ketoacyl synthetase (n-C14:0), EC 2.3.1.41
   Acetyl-CoA + 17 H+ + 6 Malonyl-CoA + 12 Nicotinamide adenine dinucleotide phosphate - reduced => 6 CO2 + 7 Coenzyme A + 5 H2O + 12 Nicotinamide adenine dinucleotide phosphate + Tetradecanoate (n-C14:0)  (cytosol)
   Genes: WP_022924460.1 and WP_022925580.1

Subsystem: Lipids